IRF9: predicted functional interactions
Reactome functional interaction network. Organism: Homo sapiens.

- IRF9 has a predicted functional interaction (classifier score) with DACH2 (0.91), HOXC9 (0.91), IRF1 (0.90), IRF2BP1 (0.91), IRF5 (0.90), POU2F1 (0.91), TRIM22 (0.88), ZNF467 (0.89).